Organism: Runella defluvii. Proteins placed by automatic annotation (unreviewed entries).

Other members. Genes: FHS57_001560 (A0A7W5ZIN9)

Pathway: succinyl-CoA degradation (ketone metabolism) in Runella defluvii.
